Burkholderiaceae bacterium isolate MiE-M28
==========================================

Carbohydrate-active enzymes of this genome, by CAZy family (locus or protein name [GenBank protein]).
Taxonomy ID: 2030806
Lineage: cellular organisms; Bacteria; Pseudomonadati; Pseudomonadota; Betaproteobacteria; Burkholderiales; Burkholderiaceae; unclassified Burkholderiaceae
Glycoside Hydrolases (GH) in 11 proteins; GlycosylTransferases (GT) in 18 proteins; Carbohydrate Esterases (CE) in 3 proteins; Carbohydrate-Binding Modules (CBM) in 1 proteins

GH3
  MCEMIEM28_00545 [CAN1502508.1]
GH23
  MCEMIEM28_01399 [CAN1530408.1]
  MCEMIEM28_01042 [CAN1518887.1]
  MCEMIEM28_02009 [CAN1546303.1]
GH31
  MCEMIEM28_02164 [CAN1549732.1]
GH73
  MCEMIEM28_02237 [CAN1551475.1]
GH102
  MCEMIEM28_02367 [CAN1554420.1]
GH103
  MCEMIEM28_01518 [CAN1533788.1]
  MCEMIEM28_00701 [CAN1507727.1]
GH171
  MCEMIEM28_01456 [CAN1532068.1]
GH188
  MCEMIEM28_02170 [CAN1549875.1]
GT2
  MCEMIEM28_02208 [CAN1550799.1]
  MCEMIEM28_01633 [CAN1536997.1]
GT4
  MCEMIEM28_01791 [CAN1540948.1]
  MCEMIEM28_01635 [CAN1537055.1]
  MCEMIEM28_01423 [CAN1531110.1]
  MCEMIEM28_02211 [CAN1550871.1]
  MCEMIEM28_02209 [CAN1550822.1]
GT10
  MCEMIEM28_02215 (fragment) [CAN1550967.1]
GT19
  MCEMIEM28_01282 [CAN1526771.1]
GT25
  MCEMIEM28_01632 [CAN1536970.1]
GT28
  MCEMIEM28_00318 [CAN1495010.1]
GT30
  MCEMIEM28_01634 [CAN1537028.1]
GT51
  MCEMIEM28_00327 [CAN1495325.1]
  MCEMIEM28_01923 [CAN1544235.1]
GT104
  MCEMIEM28_00741 [CAN1509110.1]
GT119
  MCEMIEM28_00317 [CAN1494973.1]
  MCEMIEM28_00331 [CAN1495464.1]
GTnc
  MCEMIEM28_01629 [CAN1536888.1]
CE4
  MCEMIEM28_00165 [CAN1489823.1]
CE11
  MCEMIEM28_00324 [CAN1495221.1]
CE15
  MCEMIEM28_02169 (fragment) [CAN1549851.1]
CBM50
  MCEMIEM28_00752 [CAN1509421.1]